A KEGG organism pathway
Organism: Crassostrea virginica (eastern oyster) (Eukaryotes > Animals > other Protostomes > Mollusks)
Projected from a reference pathway through KEGG orthologs, so not all of it need apply to this organism.

## Reaction sequence 1
Step 1: 1-Phosphatidyl-D-myo-inositol => 1-Phosphatidyl-1D-myo-inositol 4-phosphate. ATP + 1-Phosphatidyl-D-myo-inositol <=> ADP + 1-Phosphatidyl-1D-myo-inositol 4-phosphate (R03361, EC 2.7.1.67). Catalysed by phosphatidylinositol 4-kinase A: 111136051; phosphatidylinositol 4-kinase type 2: 111134544; phosphatidylinositol 4-kinase B: 111101137, 111124467.
Step 2: 1-Phosphatidyl-1D-myo-inositol 4-phosphate => 1-Phosphatidyl-D-myo-inositol 4,5-bisphosphate. ATP + 1-Phosphatidyl-1D-myo-inositol 4-phosphate <=> ADP + 1-Phosphatidyl-D-myo-inositol 4,5-bisphosphate (R03469, EC 2.7.1.68). Catalysed by 1-phosphatidylinositol-4-phosphate 5-kinase: 111113173; phosphatidylinositol-4-phosphate 5-kinase-like protein 1: 111124952, 111124953.
Step 3: 1-Phosphatidyl-D-myo-inositol 4,5-bisphosphate => D-myo-Inositol 1,4,5-trisphosphate. 1-Phosphatidyl-D-myo-inositol 4,5-bisphosphate + H2O <=> D-myo-Inositol 1,4,5-trisphosphate + 1,2-Diacyl-sn-glycerol (R03435, EC 3.1.4.11). Catalysed by phosphatidylinositol phospholipase C, gamma-1: 111132178; phosphatidylinositol phospholipase C, delta: 111101050; phosphatidylinositol phospholipase C, beta: 111128349, 111131147; phosphatidylinositol phospholipase C, epsilon: 111100148.
Step 4: D-myo-Inositol 1,4,5-trisphosphate => 1D-myo-Inositol 1,3,4,5-tetrakisphosphate. ATP + D-myo-Inositol 1,4,5-trisphosphate <=> ADP + 1D-myo-Inositol 1,3,4,5-tetrakisphosphate (R03433, EC 2.7.1.127). Catalysed by 1D-myo-inositol-triphosphate 3-kinase: 111125100, 111129055.

## Reaction sequence 2
Step 1: 1D-myo-Inositol 1,3,4-trisphosphate => 1D-myo-Inositol 1,3,4,6-tetrakisphosphate. ATP + 1D-myo-Inositol 1,3,4-trisphosphate <=> ADP + 1D-myo-Inositol 1,3,4,6-tetrakisphosphate (R03429, EC 2.7.1.159). Catalysed by inositol-1,3,4-trisphosphate 5/6-kinase / inositol-tetrakisphosphate 1-kinase: 111130239.
Step 2: 1D-myo-Inositol 1,3,4,6-tetrakisphosphate => 1D-myo-Inositol 1,3,4,5,6-pentakisphosphate. ATP + 1D-myo-Inositol 1,3,4,6-tetrakisphosphate <=> ADP + 1D-myo-Inositol 1,3,4,5,6-pentakisphosphate (R03478, EC 2.7.1.140). Catalysed by inositol-polyphosphate multikinase: 111120505.
Step 3: 1D-myo-Inositol 1,3,4,5,6-pentakisphosphate => Phytic acid. Phytic acid + ADP <=> 1D-myo-Inositol 1,3,4,5,6-pentakisphosphate + ATP (R05202, EC 2.7.1.158). Catalysed by inositol-pentakisphosphate 2-kinase: 111106648.

## Reaction sequence 3 (genes listed for only part of it)
Step 1: 1D-myo-Inositol 1,3,4,5-tetrakisphosphate => 1D-myo-Inositol 1,3,4-trisphosphate. 1D-myo-Inositol 1,3,4,5-tetrakisphosphate + H2O <=> 1D-myo-Inositol 1,3,4-trisphosphate + Orthophosphate (R03430, EC 3.1.3.56). Catalysed by inositol polyphosphate 5-phosphatase INPP5A: 111100314; inositol polyphosphate 5-phosphatase INPP5J/K: 111137247.
Step 2: 1D-myo-Inositol 1,3,4-trisphosphate => D-myo-Inositol 3,4-bisphosphate. Reaction R03427. No gene is listed for this step.
Step 3: D-myo-Inositol 3,4-bisphosphate => 1D-myo-Inositol 3-phosphate. D-myo-Inositol 3,4-bisphosphate + H2O <=> 1D-myo-Inositol 3-phosphate + Orthophosphate (R04372, EC 3.1.3.66). Catalysed by inositol polyphosphate-4-phosphatase: 111126171, 111126381.
Step 4: 1D-myo-Inositol 3-phosphate => myo-Inositol. 1D-myo-Inositol 3-phosphate + H2O <=> myo-Inositol + Orthophosphate (R01187, EC 3.1.3.25). Catalysed by myo-inositol-1(or 4)-monophosphatase: 111135914.

## Further reactions
* 1-Phosphatidyl-D-myo-inositol => Inositol 1-phosphate. 1-Phosphatidyl-D-myo-inositol + H2O <=> Inositol 1-phosphate + 1,2-Diacyl-sn-glycerol (R03332, EC 3.1.4.11). Catalysed by phosphatidylinositol phospholipase C, gamma-1: 111132178; phosphatidylinositol phospholipase C, delta: 111101050; phosphatidylinositol phospholipase C, beta: 111128349, 111131147; phosphatidylinositol phospholipase C, epsilon: 111100148.
* Inositol 1-phosphate => myo-Inositol. Inositol 1-phosphate + H2O <=> myo-Inositol + Orthophosphate (R01185, EC 3.1.3.25). Catalysed by myo-inositol-1(or 4)-monophosphatase: 111135914.
* myo-Inositol <=> 2,4,6/3,5-Pentahydroxycyclohexanone. myo-Inositol + NAD+ <=> 2,4,6/3,5-Pentahydroxycyclohexanone + NADH + H+ (R01183, EC 1.1.1.18). Catalysed by myo-inositol 2-dehydrogenase / D-chiro-inositol 1-dehydrogenase: 111101268.
* 3-Oxopropanoate => Acetyl-CoA. 3-Oxopropanoate + CoA + NAD+ <=> Acetyl-CoA + CO2 + NADH + H+ (R00705, EC 1.2.1.18, 1.2.1.27). Catalysed by malonate-semialdehyde dehydrogenase (acetylating) / methylmalonate-semialdehyde dehydrogenase: 111129161.
* 3-Oxopropanoate => Acetyl-CoA. 3-Oxopropanoate + CoA + NADP+ <=> Acetyl-CoA + CO2 + NADPH + H+ (R00706, EC 1.2.1.18). Catalysed by malonate-semialdehyde dehydrogenase (acetylating) / methylmalonate-semialdehyde dehydrogenase: 111129161.
* Glycerone phosphate => D-Glyceraldehyde 3-phosphate. D-Glyceraldehyde 3-phosphate <=> Glycerone phosphate (R01015, EC 5.3.1.1). Catalysed by triosephosphate isomerase (TIM): 111132917.
* myo-Inositol => D-Glucuronate. myo-Inositol + Oxygen <=> D-Glucuronate + H2O (R01184, EC 1.13.99.1). Catalysed by inositol oxygenase: 111127562.
* myo-Inositol => 1-Phosphatidyl-D-myo-inositol. CDP-diacylglycerol + myo-Inositol <=> CMP + 1-Phosphatidyl-D-myo-inositol (R01802, EC 2.7.8.11). Catalysed by CDP-diacylglycerol--inositol 3-phosphatidyltransferase: 111138290.
* 1-Phosphatidyl-D-myo-inositol => 1-Phosphatidyl-1D-myo-inositol 3-phosphate. ATP + 1-Phosphatidyl-D-myo-inositol <=> ADP + 1-Phosphatidyl-1D-myo-inositol 3-phosphate (R03362, EC 2.7.1.137, 2.7.1.154). Catalysed by phosphatidylinositol 3-kinase: 111127879, 111129370; phosphatidylinositol-4-phosphate 3-kinase: 111126338.
* 1-Phosphatidyl-1D-myo-inositol 3-phosphate => 1-Phosphatidyl-D-myo-inositol. 1-Phosphatidyl-1D-myo-inositol 3-phosphate + H2O <=> 1-Phosphatidyl-D-myo-inositol + Orthophosphate (R03363, EC 3.1.3.67). Catalysed by phosphatidylinositol-3,4,5-trisphosphate 3-phosphatase and dual-specificity protein phosphatase PTEN: 111119254.
* Phosphatidylinositol-3,4,5-trisphosphate => 1-Phosphatidyl-D-myo-inositol 4,5-bisphosphate. Phosphatidylinositol-3,4,5-trisphosphate + H2O <=> 1-Phosphatidyl-D-myo-inositol 4,5-bisphosphate + Orthophosphate (R04513, EC 3.1.3.67). Catalysed by phosphatidylinositol-3,4,5-trisphosphate 3-phosphatase and dual-specificity protein phosphatase PTEN: 111119254.
* 1-Phosphatidyl-D-myo-inositol 4,5-bisphosphate => 1-Phosphatidyl-1D-myo-inositol 4-phosphate. 1-Phosphatidyl-D-myo-inositol 4,5-bisphosphate + H2O <=> 1-Phosphatidyl-1D-myo-inositol 4-phosphate + Orthophosphate (R04404, EC 3.1.3.36). Catalysed by inositol polyphosphate 5-phosphatase INPP5B/F: 111101031, 111101249; inositol polyphosphate 5-phosphatase INPP5E: 111126336; synaptojanin: 111127799.
* 1-Phosphatidyl-1D-myo-inositol 4-phosphate => 1-Phosphatidyl-1D-myo-inositol 3,4-bisphosphate. ATP + 1-Phosphatidyl-1D-myo-inositol 4-phosphate <=> ADP + 1-Phosphatidyl-1D-myo-inositol 3,4-bisphosphate (R05795, EC 2.7.1.154). Catalysed by phosphatidylinositol-4-phosphate 3-kinase: 111126338.
* 1-Phosphatidyl-1D-myo-inositol 3,4-bisphosphate => 1-Phosphatidyl-1D-myo-inositol 3-phosphate. 1-Phosphatidyl-1D-myo-inositol 3,4-bisphosphate + H2O <=> 1-Phosphatidyl-1D-myo-inositol 3-phosphate + Orthophosphate (R07299, EC 3.1.3.66). Catalysed by inositol polyphosphate-4-phosphatase: 111126171, 111126381.
* 1-Phosphatidyl-1D-myo-inositol 3,5-bisphosphate => 1-Phosphatidyl-1D-myo-inositol 5-phosphate. 1-Phosphatidyl-1D-myo-inositol 3,5-bisphosphate + H2O <=> 1-Phosphatidyl-1D-myo-inositol 5-phosphate + Orthophosphate (R10928, EC 3.1.3.95). Catalysed by myotubularin-related protein 1/2: 111127219; myotubularin-related protein 3/4: 111135154; myotubularin-related protein 6/7/8: 111125442; myotubularin-related protein 14: 111108697.
* 1-Phosphatidyl-1D-myo-inositol 5-phosphate => 1-Phosphatidyl-D-myo-inositol 4,5-bisphosphate. ATP + 1-Phosphatidyl-1D-myo-inositol 5-phosphate <=> ADP + 1-Phosphatidyl-D-myo-inositol 4,5-bisphosphate (R05803, EC 2.7.1.149). Catalysed by 1-phosphatidylinositol-5-phosphate 4-kinase: 111112578.
* 1-Phosphatidyl-D-myo-inositol 4,5-bisphosphate => Phosphatidylinositol-3,4,5-trisphosphate. ATP + 1-Phosphatidyl-D-myo-inositol 4,5-bisphosphate <=> ADP + Phosphatidylinositol-3,4,5-trisphosphate (R04545, EC 2.7.1.153). Catalysed by phosphatidylinositol-4,5-bisphosphate 3-kinase catalytic subunit alpha/beta/delta: 111132137, 111132138, 111135557.
* Phosphatidylinositol-3,4,5-trisphosphate => 1-Phosphatidyl-1D-myo-inositol 3,4-bisphosphate. Phosphatidylinositol-3,4,5-trisphosphate + H2O <=> 1-Phosphatidyl-1D-myo-inositol 3,4-bisphosphate + Orthophosphate (R09827, EC 3.1.3.36, 3.1.3.86). Catalysed by inositol polyphosphate 5-phosphatase INPP5B/F: 111101031, 111101249; phosphatidylinositol-3,4,5-trisphosphate 5-phosphatase 2: 111132057; inositol polyphosphate 5-phosphatase INPP5E: 111126336; synaptojanin: 111127799.
* 1-Phosphatidyl-1D-myo-inositol 3,5-bisphosphate => 1-Phosphatidyl-1D-myo-inositol 3-phosphate. 1-Phosphatidyl-1D-myo-inositol 3,5-bisphosphate + H2O <=> 1-Phosphatidyl-1D-myo-inositol 3-phosphate + Orthophosphate (R12124, EC 3.1.3.-). Catalysed by phosphatidylinositol 3,5-bisphosphate 5-phosphatase: 111103190, 111103191, 111104803.
* 1-Phosphatidyl-1D-myo-inositol 4-phosphate => 1-Phosphatidyl-D-myo-inositol. 1-Phosphatidyl-1D-myo-inositol 4-phosphate + H2O <=> 1-Phosphatidyl-D-myo-inositol + Orthophosphate (R11680, EC 3.1.3.-). Catalysed by phosphatidylinositol 4-phosphatase: 111117721, 111132579; phosphatidylinositol 4-phosphatase: 111135587.
* D-myo-Inositol 1,4,5-trisphosphate => 1D-myo-Inositol 1,4-bisphosphate. D-myo-Inositol 1,4,5-trisphosphate + H2O <=> 1D-myo-Inositol 1,4-bisphosphate + Orthophosphate (R03394, EC 3.1.3.56). Catalysed by inositol polyphosphate 5-phosphatase INPP5A: 111100314; inositol polyphosphate 5-phosphatase INPP5J/K: 111137247.
* myo-Inositol 4-phosphate => myo-Inositol. myo-Inositol 4-phosphate + H2O <=> myo-Inositol + Orthophosphate (R01186, EC 3.1.3.25). Catalysed by myo-inositol-1(or 4)-monophosphatase: 111135914.
* D-myo-Inositol 1,4,5-trisphosphate => 1D-myo-Inositol 1,4,5,6-tetrakisphosphate. ATP + D-myo-Inositol 1,4,5-trisphosphate <=> ADP + 1D-myo-Inositol 1,4,5,6-tetrakisphosphate (R05800, EC 2.7.1.151). Catalysed by inositol-polyphosphate multikinase: 111120505.
* 1D-myo-Inositol 1,4,5,6-tetrakisphosphate => 1D-myo-Inositol 1,3,4,5,6-pentakisphosphate. ATP + 1D-myo-Inositol 1,4,5,6-tetrakisphosphate <=> ADP + 1D-myo-Inositol 1,3,4,5,6-pentakisphosphate (R05801, EC 2.7.1.151). Catalysed by inositol-polyphosphate multikinase: 111120505.
* 1D-myo-Inositol 1,3,4,5-tetrakisphosphate => D-myo-Inositol 1,4,5-trisphosphate. 1D-myo-Inositol 1,3,4,5-tetrakisphosphate + H2O <=> D-myo-Inositol 1,4,5-trisphosphate + Orthophosphate (R03434, EC 3.1.3.62). Catalysed by multiple inositol-polyphosphate phosphatase / 2,3-bisphosphoglycerate 3-phosphatase: 111119955, 111119956.
* 1D-myo-Inositol 1,3,4-trisphosphate => 1D-myo-Inositol 1,3,4,5-tetrakisphosphate. ATP + 1D-myo-Inositol 1,3,4-trisphosphate <=> ADP + 1D-myo-Inositol 1,3,4,5-tetrakisphosphate (R03428, EC 2.7.1.159). Catalysed by inositol-1,3,4-trisphosphate 5/6-kinase / inositol-tetrakisphosphate 1-kinase: 111130239.
* Phytic acid => 1-Diphosinositol pentakisphosphate. ATP + Phytic acid <=> ADP + 1-Diphosinositol pentakisphosphate (R05799, EC 2.7.4.24). Catalysed by inositol-hexakisphosphate/diphosphoinositol-pentakisphosphate 1-kinase: 111103393, 111103480.
* 1-Diphosinositol pentakisphosphate => 1D-myo-Inositol 1,5-bis(diphosphate) 2,3,4,6-tetrakisphosphate. ATP + 1-Diphosinositol pentakisphosphate <=> ADP + 1D-myo-Inositol 1,5-bis(diphosphate) 2,3,4,6-tetrakisphosphate (R10548, EC 2.7.4.21). Catalysed by inositol-hexakisphosphate 5-kinase: 111113357, 111118818.
* Phytic acid => 5-PP-InsP5. ATP + Phytic acid <=> ADP + 5-PP-InsP5 (R09087, EC 2.7.4.21). Catalysed by inositol-hexakisphosphate 5-kinase: 111113357, 111118818.
* 5-PP-InsP5 => 1D-myo-Inositol 1,5-bis(diphosphate) 2,3,4,6-tetrakisphosphate. ATP + 5-PP-InsP5 <=> ADP + 1D-myo-Inositol 1,5-bis(diphosphate) 2,3,4,6-tetrakisphosphate (R08964, EC 2.7.4.24). Catalysed by inositol-hexakisphosphate/diphosphoinositol-pentakisphosphate 1-kinase: 111103393, 111103480.
* 1D-myo-Inositol 3,4,5,6-tetrakisphosphate <=> 1D-myo-Inositol 1,3,4,5,6-pentakisphosphate. ATP + 1D-myo-Inositol 3,4,5,6-tetrakisphosphate <=> ADP + 1D-myo-Inositol 1,3,4,5,6-pentakisphosphate (R03479, EC 2.7.1.134). Catalysed by inositol-1,3,4-trisphosphate 5/6-kinase / inositol-tetrakisphosphate 1-kinase: 111130239.
* D-Glucose 6-phosphate <=> 1D-myo-Inositol 3-phosphate (R07324, EC 5.5.1.4). Catalysed by myo-inositol-1-phosphate synthase: 111138190.
* 1D-chiro-Inositol <=> 1-Keto-D-chiro-inositol. 1D-chiro-Inositol + NAD+ <=> 1-Keto-D-chiro-inositol + NADH + H+ (R09951, EC 1.1.1.369). Catalysed by myo-inositol 2-dehydrogenase / D-chiro-inositol 1-dehydrogenase: 111101268.

This pathway is Inositol phosphate metabolism - Crassostrea virginica (eastern oyster).
KEGG pathway cvn00562
Class: Metabolism > Carbohydrate metabolism

## Modules complete in this genome
* Inositol phosphate metabolism, PI=> PIP2 => Ins(1,4,5)P3 => Ins(1,3,4,5)P4 (M00130)
* Inositol phosphate metabolism, Ins(1,3,4)P3 => phytate (M00132)
